Glycolysis in Nesterenkonia sandarakina

Class: Carbohydrate degradation. Proteins placed by automatic annotation (unreviewed entries).

Sub-pathway: D-glyceraldehyde 3-phosphate and glycerone phosphate from D-glucose
Step 2 of 4: glucose-6-phosphate isomerase (EC 5.3.1.9). Genes: pgi (BCL67_107134, A0A2T0YLS9), pgi (HNR11_001990, A0A7Z0E9D4)
  alpha-D-glucose 6-phosphate = beta-D-fructose 6-phosphate [RHEA:11816]
Step 3 of 4: 6-phosphofructokinase (EC 2.7.1.11). Genes: pfkA (BCL67_10266, A0A2T0YRZ2), pfkA (HNR11_000463, A0A7Z0E7L7)
  beta-D-fructose 6-phosphate + ATP = beta-D-fructose 1,6-bisphosphate + ADP + H(+) [RHEA:16109]
Step 4 of 4: fructose-bisphosphate aldolase (EC 4.1.2.13). Genes: BCL67_104213 (A0A2T0YRM1), HNR11_001159 (A0A7Z0J2T9)
  beta-D-fructose 1,6-bisphosphate = D-glyceraldehyde 3-phosphate + dihydroxyacetone phosphate [RHEA:14729]

Sub-pathway: D-glyceraldehyde 3-phosphate from glycerone phosphate
Step 1 of 1: triose-phosphate isomerase (EC 5.3.1.1). Genes: tpiA (BCL67_107139, A0A2T0YLQ3), BCL67_10477 (A0A2T0YQS2), HNR11_001039 (A0A7Z0J2P8), tpiA (HNR11_001985, A0A7Z0J3Y5)
  D-glyceraldehyde 3-phosphate = dihydroxyacetone phosphate [RHEA:18585]

Sub-pathway: pyruvate from D-glyceraldehyde 3-phosphate
Step 2 of 5: phosphoglycerate kinase (EC 2.7.2.3). Genes: pgk (BCL67_107140, A0A2T0YLR1), pgk (HNR11_001984, A0A7Z0J3P2)
  (2R)-3-phosphoglycerate + ATP = (2R)-3-phospho-glyceroyl phosphate + ADP [RHEA:14801]
Step 3 of 5: phosphoglycerate mutase (2,3-diphosphoglycerate-dependent) (EC 5.4.2.11); phosphoglycerate mutase (2,3-diphosphoglycerate-independent) (EC 5.4.2.12). Genes: gpmA (BCL67_10352, A0A2T0YR82), gpmA (HNR11_000246, A0A7Z0J228)
  (2R)-2-phosphoglycerate = (2R)-3-phosphoglycerate [RHEA:15901]
Step 4 of 5: phosphopyruvate hydratase (EC 4.2.1.11). Genes: eno (BCL67_103108, A0A2T0YRD5), eno (HNR11_000191, A0A7Z0E5W7)
  (2R)-2-phosphoglycerate = phosphoenolpyruvate + H2O [RHEA:10164]
Step 5 of 5: pyruvate kinase (EC 2.7.1.40). Genes: BCL67_111118 (A0A2T0YHZ9), HNR11_001882 (A0A7Z0J422)
  pyruvate + ATP = phosphoenolpyruvate + ADP + H(+) [RHEA:18157]
